A KEGG organism pathway
Organism: Acidilutibacter cellobiosedens (Prokaryotes > Bacteria > other Bacillota > Acidilutibacter)
Projected from a reference pathway through KEGG orthologs, so not all of it need apply to this organism.

Genes:
- mutS (EQM13_08950): DNA mismatch repair protein MutS [K03555]
- EQM13_06975: endonuclease MutS2 [K07456]
- EQM13_02800: DNA mismatch repair protein MutS [K07456]
- mutL (EQM13_08945): DNA mismatch repair endonuclease MutL [K03572]
- EQM13_01380: ATP-dependent helicase [K03657; EC 5.6.2.4]
- EQM13_13270: ATP-dependent helicase [K03657; EC 5.6.2.4]
- pcrA (EQM13_04120): DNA helicase PcrA [K03657; EC 5.6.2.4]
- EQM13_10515: hypothetical protein [K03657; EC 5.6.2.4]
- EQM13_09255: exodeoxyribonuclease VII large subunit [K03601; EC 3.1.11.6]
- xseB (EQM13_09250): exodeoxyribonuclease VII small subunit [K03602; EC 3.1.11.6]
- recJ (EQM13_07375): single-stranded-DNA-specific exonuclease RecJ [K07462; EC 3.1.-.-]
- ssb (EQM13_00155): single-stranded DNA-binding protein [K03111]
- EQM13_04730: DNA polymerase III subunit alpha [K02337; EC 2.7.7.7]
- EQM13_08645: PolC-type DNA polymerase III [K03763; EC 2.7.7.7]
- EQM13_00010: DNA polymerase III subunit beta [K02338; EC 2.7.7.7]
- dnaX (EQM13_01050): DNA polymerase III subunit gamma/tau [K02343; EC 2.7.7.7]
- holA (EQM13_11505): DNA polymerase III subunit delta [K02340; EC 2.7.7.7]
- holB (EQM13_02560): DNA polymerase III subunit delta' [K02341; EC 2.7.7.7]
- ligA (EQM13_04125): NAD-dependent DNA ligase LigA [K01972; EC 6.5.1.2]
- EQM13_00265: DNA adenine methylase [K06223; EC 2.1.1.72]

This pathway is Mismatch repair - Acidilutibacter cellobiosedens.
KEGG pathway spoa03430
Class: Genetic Information Processing > Replication and repair
